Organism: Mus caroli. Proteins placed by automatic annotation (unreviewed entries).

Member: prostaglandin-E synthase (EC 5.3.99.3). Genes: Ptges3 (A0A6P5QHF0)
  prostaglandin H2 = prostaglandin E2 [RHEA:12893]
Member: prostaglandin-E synthase (EC 5.3.99.3). Genes: Ptges2 (A0A6P5P6Y1)
  prostaglandin H2 = prostaglandin E2 [RHEA:12893]
  prostaglandin H2 = (12S)-hydroxy-(5Z,8E,10E)-heptadecatrienoate + malonaldehyde [RHEA:48644]
Member: prostaglandin-endoperoxide synthase (EC 1.14.99.1). Genes: LOC110292340 (A0A6P5PHS6)
  (5Z,8Z,11Z,14Z)-eicosatetraenoate + AH2 + 2 O2 = prostaglandin H2 + A + H2O [RHEA:23728]
  (9Z,12Z)-octadecadienoate + AH2 + O2 = (13S)-hydroxy-(9Z,11E)-octadecadienoate + A + H2O [RHEA:75451]
  (9Z,12Z)-octadecadienoate + AH2 + O2 = (13R)-hydroxy-(9Z,11E)-octadecadienoate + A + H2O [RHEA:75455]
  (9Z,12Z)-octadecadienoate + AH2 + O2 = (9S)-hydroxy-(10E,12Z)-octadecadienoate + A + H2O [RHEA:75459]
  (9Z,12Z)-octadecadienoate + AH2 + O2 = (9R)-hydroxy-(10E,12Z)-octadecadienoate + A + H2O [RHEA:75447]
  prostaglandin G2 + AH2 = prostaglandin H2 + A + H2O [RHEA:42600]
  (5Z,8Z,11Z,14Z)-eicosatetraenoate + 2 O2 = prostaglandin G2 [RHEA:42596]
  (9Z,12Z)-octadecadienoate + AH2 + O2 = 9-hydroxy-(10E,12Z)-octadecadienoate + A + H2O [RHEA:50864]
  2-glyceryl-prostaglandin G2 + AH2 = 2-glyceryl-prostaglandin H2 + A + H2O [RHEA:45292]
  (5Z,8Z,11Z,14Z,17Z)-eicosapentaenoate + AH2 + O2 = (18S)-hydroxy-(5Z,8Z,11Z,14Z,16E)-eicosapentaenoate + A + H2O [RHEA:50200]
  2-(5Z,8Z,11Z,14Z)-eicosatetraenoyl-sn-glycero-3-phosphocholine + AH2 + O2 = 2-[(11R)-hydroxy-(5Z,8Z,12E,14Z)-eicosatetraenoyl]-sn-glycero-3-phosphocholine + A + H2O [RHEA:53676]
  2-(5Z,8Z,11Z,14Z-eicosatetraenoyl)-glycerol + 2 O2 = 2-glyceryl-prostaglandin G2 [RHEA:45288]
  (5Z,8Z,11Z,14Z,17Z)-eicosapentaenoate + AH2 + O2 = (18R)-hydroxy-(5Z,8Z,11Z,14Z,16E)-eicosapentaenoate + A + H2O [RHEA:48836]
  (7Z,10Z,13Z,16Z,19Z)-docosapentaenoate + AH2 + O2 = 13R-hydroxy-(7Z,10Z,14E,16Z,19Z)-docosapentaenoate + A + H2O [RHEA:48852]
  (4Z,7Z,10Z,13Z,16Z,19Z)-docosahexaenoate + AH2 + O2 = 13-hydroxy-(4Z,7Z,10Z,14E,16Z,19Z)-docosahexaenoate + A + H2O [RHEA:48820]
  (5Z,8Z,11Z,14Z)-eicosatetraenoate + O2 = 11R-hydroperoxy-(5Z,8Z,12E,14Z)-eicosatetraenoate [RHEA:42280]
  (15S)-hydroperoxy-(5Z,8Z,11Z,13E)-eicosatetraenoate + AH2 = (15S)-hydroxy-(5Z,8Z,11Z,13E)-eicosatetraenoate + A + H2O [RHEA:48856]
  2-(5Z,8Z,11Z,14Z)-eicosatetraenoyl-sn-glycero-3-phosphocholine + 2 O2 = 2-(prostaglandin G2)-sn-glycero-3-phosphocholine [RHEA:54212]
  (5S)-hydroxy-(6E,8Z,11Z,14Z)-eicosatetraenoate + AH2 + O2 = (5S,15R)-dihydroxy-(6E,8Z,11Z,13E)-eicosatetraenoate + A + H2O [RHEA:48812]
  (5Z,8Z,11Z,14Z)-eicosatetraenoate + AH2 + O2 = (11R)-hydroxy-(5Z,8Z,12E,14Z)-eicosatetraenoate + A + H2O [RHEA:50852]
  (5S)-hydroxy-(6E,8Z,11Z,14Z)-eicosatetraenoate + AH2 + O2 = (5S,11R)-dihydroxy-(6E,8Z,12E,14Z)-eicosatetraenoate + A + H2O [RHEA:48804]
  (5Z,8Z,11Z,14Z,17Z)-eicosapentaenoate + AH2 + O2 = (15S)-hydroxy-(5Z,8Z,11Z,13E,17Z)-eicosapentaenoate + A + H2O [RHEA:50196]
  (5Z,8Z,11Z,14Z,17Z)-eicosapentaenoate + AH2 + O2 = (15R)-hydroxy-(5Z,8Z,11Z,13E,17Z)-eicosapentaenoate + A + H2O [RHEA:48840]
  prostaglandin G1 + AH2 = prostaglandin H1 + A + H2O [RHEA:50432]
  2-(prostaglandin G2)-sn-glycero-3-phosphoethanolamine + AH2 = 2-(prostaglandin H2)-sn-glycero-3-phosphoethanolamine + A + H2O [RHEA:54208]
  2-(prostaglandin G2)-sn-glycero-3-phosphocholine + AH2 = 2-(prostaglandin H2)-sn-glycero-3-phosphocholine + A + H2O [RHEA:54216]
  prostaglandin G3 + AH2 = prostaglandin H3 + A + H2O [RHEA:50448]
  2-(5Z,8Z,11Z,14Z)-eicosatetraenoyl-sn-glycero-3-phosphocholine + AH2 + O2 = 2-[(15S)-hydroxy-(5Z,8Z,11Z,13E)-eicosatetraenoyl]-sn-glycero-3-phosphocholine + A + H2O [RHEA:53684]
  (8Z,11Z,14Z)-eicosatrienoate + 2 O2 = prostaglandin G1 [RHEA:50424]
  (5Z,8Z,11Z,14Z,17Z)-eicosapentaenoate + AH2 + O2 = (11R)-hydroxy-(5Z,8Z,12E,14Z,17Z)-eicosapentaenoate + A + H2O [RHEA:50848]
  2-(5Z,8Z,11Z,14Z)-eicosatetraenoyl-sn-glycero-3-phosphoethanolamine + 2 O2 = 2-(prostaglandin G2)-sn-glycero-3-phosphoethanolamine [RHEA:54204]
  (5S)-hydroxy-(6E,8Z,11Z,14Z)-eicosatetraenoate + AH2 + O2 = (5S,15S)-dihydroxy-(6E,8Z,11Z,13E)-eicosatetraenoate + A + H2O [RHEA:48808]
  (9Z,12Z)-octadecadienoate + AH2 + O2 = 13-hydroxy-(9Z,11E)-octadecadienoate + A + H2O [RHEA:50860]
  (5Z,8Z,11Z,14Z)-eicosatetraenoate + O2 = (15R)-hydroperoxy-(5Z,8Z,11Z,13E)-eicosatetraenoate [RHEA:42284]
  (5Z,8Z,11Z,14Z,17Z)-eicosapentaenoate + 2 O2 = prostaglandin G3 [RHEA:50444]
  2-(5Z,8Z,11Z,14Z)-eicosatetraenoyl-sn-glycero-3-phosphocholine + AH2 + O2 = 2-[(15R)-hydroxy-(5Z,8Z,11Z,13E)-eicosatetraenoyl]-sn-glycero-3-phosphocholine + A + H2O [RHEA:53680]
  (5Z,8Z,11Z,14Z)-eicosatetraenoate + AH2 + O2 = (15R)-hydroxy-(5Z,8Z,11Z,13E)-eicosatetraenoate + A + H2O [RHEA:50856]
  (4Z,7Z,10Z,13Z,16Z,19Z)-docosahexaenoate + AH2 + O2 = 17R-hydroxy-(4Z,7Z,10Z,13Z,15E,19Z)-docosahexaenoate + A + H2O [RHEA:48816]
Member: prostaglandin-endoperoxide synthase (EC 1.14.99.1). Genes: Ptgs1 (A0A6P5NXG8)
  (9Z,12Z)-octadecadienoate + AH2 + O2 = (13S)-hydroxy-(9Z,11E)-octadecadienoate + A + H2O [RHEA:75451]
  (9Z,12Z)-octadecadienoate + AH2 + O2 = (13R)-hydroxy-(9Z,11E)-octadecadienoate + A + H2O [RHEA:75455]
  (9Z,12Z)-octadecadienoate + AH2 + O2 = (9S)-hydroxy-(10E,12Z)-octadecadienoate + A + H2O [RHEA:75459]
  (5Z,8Z,11Z,14Z)-eicosatetraenoate + AH2 + 2 O2 = prostaglandin H2 + A + H2O [RHEA:23728]
  (9Z,12Z)-octadecadienoate + AH2 + O2 = (9R)-hydroxy-(10E,12Z)-octadecadienoate + A + H2O [RHEA:75447]
  prostaglandin G2 + AH2 = prostaglandin H2 + A + H2O [RHEA:42600]
  (5Z,8Z,11Z,14Z)-eicosatetraenoate + 2 O2 = prostaglandin G2 [RHEA:42596]

Pathway: prostaglandin biosynthesis (lipid metabolism) in Mus caroli.
